Organism: Dioscorea dumetorum
Source: MapMan bin assignment (PLAZA 5.0)

Genes assigned to this bin (2):
- DDU407G0397
- DDU878G0011

MapMan bin: Photosynthesis > photophosphorylation > photosystem II > assembly > assembly factor (LTO1)
Identifier: 1.1.1.3.18
Parent bin: Photosynthesis > photophosphorylation > photosystem II > assembly
